Organism: Cucumis sativus
Source: MapMan bin assignment (MapMan store resource 536)

Cytosolic (22):
csav3_1g009410, csav3_1g009420, csav3_1g035920, csav3_1g039250, csav3_1g039980, csav3_1g046070, csav3_2g003650, csav3_3g023440, csav3_3g023460, csav3_3g036910, csav3_4g004200, csav3_4g017590, csav3_4g031770, csav3_4g037690, csav3_5g002570, csav3_5g029170, csav3_6g001210, csav3_6g016850, csav3_6g040430, csav3_6g048680, csav3_7g021470, csav3_7g022930

Methylglyoxal degradation (10):
csav3_1g010700, csav3_1g013530, csav3_2g002080, csav3_3g004980, csav3_3g005000, csav3_3g038380, csav3_4g000590, csav3_4g002450, csav3_5g011130, csav3_6g048970

MapMan bin: Cellular respiration > glycolysis
Identifier: 2.1
Parent bin: Cellular respiration
Child terms with annotated genes: Cellular respiration > glycolysis > cytosolic glycolysis (22); Cellular respiration > glycolysis > methylglyoxal degradation (10)
